# Tryptophan metabolism - Beta proteobacterium CB
KEGG pathway bprc00380
Organism: Beta proteobacterium CB (Prokaryotes > Bacteria > Betaproteobacteria > unclassified Betaproteobacteria)
The steps and any description are KEGG's general ones. This genome's genes are matched to them by orthology.
Only part of this genome's gene assignments is listed here.
Class: Metabolism > Amino acid metabolism

## Reactions
3-Hydroxyanthranilate => Cinnavalininate. 2 3-Hydroxyanthranilate + 4 Oxygen <=> Cinnavalininate + 2 Superoxide + 2 Hydrogen peroxide + 2 H+ (R02670, EC 1.11.1.21). Catalysed by catalase-peroxidase: D521_2059.
2-Oxoadipate => Glutaryl-CoA. 2-Oxoadipate + CoA + NAD+ <=> Glutaryl-CoA + CO2 + NADH + H+ (R01933, EC 1.2.1.-). Catalysed by dihydrolipoyl dehydrogenase: D521_0848, D521_1034; 2-oxoglutarate dehydrogenase E2 component (dihydrolipoamide succinyltransferase): D521_0847.
Glutaryl-CoA => Crotonoyl-CoA. Glutaryl-CoA + Electron-transferring flavoprotein <=> Crotonoyl-CoA + Reduced electron-transferring flavoprotein + CO2 (R02488, EC 1.3.8.6). Catalysed by glutaryl-CoA dehydrogenase: D521_0970.
Crotonoyl-CoA => (S)-3-Hydroxybutanoyl-CoA. (S)-3-Hydroxybutanoyl-CoA <=> Crotonoyl-CoA + H2O (R03026, EC 4.2.1.17). Catalysed by enoyl-CoA hydratase: D521_0154.
Acetoacetyl-CoA => Acetyl-CoA. 2 Acetyl-CoA <=> CoA + Acetoacetyl-CoA (R00238, EC 2.3.1.9). Catalysed by acetyl-CoA C-acetyltransferase: D521_0923.
